Carbohydrate-active enzymes of one genome, by CAZy family (locus or protein name [GenBank protein]).
Glycoside Hydrolases (GH) in 23 proteins; GlycosylTransferases (GT) in 31 proteins; Carbohydrate Esterases (CE) in 1 proteins; Carbohydrate-Binding Modules (CBM) in 1 proteins

GH3 (3): E4M01_07895 [QBX37696.1]; E4M01_04490 [QBX37088.1]; E4M01_05635 (NagZ) [QBX37298.1]
GH5 (1): E4M01_07875 [QBX38922.1]
GH10 (1): E4M01_05770 [QBX37322.1]
GH13 (3): E4M01_12085 [QBX38425.1]; E4M01_12090 [QBX39005.1]; E4M01_11430 [QBX38312.1]
GH15 (2): E4M01_05530 [QBX37279.1]; E4M01_12065 [QBX38421.1]
GH19 (1): E4M01_13480 [QBX38684.1]
GH23 (4): E4M01_00425 [QBX36353.1]; E4M01_11665 [QBX38354.1]; E4M01_10915 [QBX38227.1]; E4M01_05160 [QBX37209.1]
GH24 (1): E4M01_07505 [QBX37632.1]
GH65 (1): E4M01_10175 [QBX38099.1]
GH97 (1): E4M01_12075 [QBX38423.1]
GH102 (1): E4M01_04820 [QBX38876.1]
GH103 (1): E4M01_10550 [QBX38964.1]
GH144 (1): E4M01_07090 [QBX37559.1]
GH171 (1): E4M01_08000 [QBX37715.1]
GH176 (1): E4M01_13150 [QBX38619.1]
GT1 (1): E4M01_11365 [QBX38302.1]
GT2 (7): E4M01_01250 [QBX36497.1]; E4M01_04175 [QBX37026.1]; E4M01_10145 [QBX38094.1]; E4M01_12480 [QBX38498.1]; E4M01_12475 [QBX38497.1]; E4M01_14105 [QBX38799.1]; E4M01_10930 [QBX38973.1]
GT2+GT4 (1): E4M01_14095 [QBX38797.1]
GT4 (6): E4M01_00670 [QBX36394.1]; E4M01_09515 [QBX37981.1]; E4M01_13145 [QBX38618.1]; E4M01_04410 [QBX37072.1]; E4M01_05515 [QBX37276.1]; E4M01_05510 [QBX37275.1]
GT9 (4): E4M01_03005 [QBX36810.1]; E4M01_03010 [QBX36811.1]; E4M01_06860 [QBX37513.1]; E4M01_03015 [QBX36812.1]
GT19 (1): E4M01_09280 (LpxB) [QBX37938.1]
GT20 (1): E4M01_05535 [QBX37280.1]
GT26 (1): E4M01_05775 [QBX37323.1]
GT28 (1): E4M01_13610 (MurG) [QBX38705.1]
GT30 (1): E4M01_08360 [QBX37779.1]
GT51 (3): E4M01_14180 (MtgA) [QBX38812.1]; E4M01_12420 [QBX38488.1]; E4M01_03090 [QBX36827.1]
GT107+GT107 (1): E4M01_12630 [QBX39012.1]
GT119 (2): E4M01_07565 (RodA) [QBX37641.1]; E4M01_13615 (FtsW) [QBX38706.1]
CE11 (1): E4M01_05685 [QBX37307.1]
CBM32 (1): E4M01_07110 [QBX37560.1]

The entry described above is Brevundimonas sp. MF30-B.